Glycerol degradation via glycerol kinase pathway in Pseudoxanthomonas wuyuanensis

Class: Polyol metabolism. Proteins placed by automatic annotation (unreviewed entries).

Sub-pathway: sn-glycerol 3-phosphate from glycerol
Step 1 of 1: glycerol kinase (EC 2.7.1.30). Genes: glpK (SAMN06296416_103142, A0A286D6C5)
  glycerol + ATP = sn-glycerol 3-phosphate + ADP + H(+) [RHEA:21644]
